# Coenzyme metabolism > iron-sulfur cluster assembly machinery > cytosolic CIA system > assembly phase > electron donor complex > component DRE2

Organism: Helianthus annuus
Source: MapMan bin assignment (PLAZA 5.0)

Genes assigned to this bin (2):
- HanXRQChr17g0533671
- HanXRQChr03g0086691

Identifier: 7.11.3.1.1.1
Parent bin: Coenzyme metabolism > iron-sulfur cluster assembly machinery > cytosolic CIA system > assembly phase > electron donor complex
